A KEGG organism pathway
Organism: Propithecus coquereli (Coquerel's sifaka) (Eukaryotes > Animals > Mammals > Primates)
The steps and any description are KEGG's general ones. This genome's genes are matched to them by orthology.

Interactions and regulation (reference wiring, genes placed by orthology):
- EGFR activates GRB2.
- SOS1/SOS2 binds GRB2.
- KRAS binds GRB2.
- KRAS activates BRAF.
- BRAF phosphorylates MAP2K1.
- MAP2K1 phosphorylates MAPK1/MAPK3.
- MAPK1/MAPK3 phosphorylates ETS1.
- MAPK1/MAPK3 inhibits ETV7/ETV6.

Genes:
- SPIRE1 (105814875): spire [K02098]
- SPIRE2 (105820626): spire [K02098]
- PIWIL1 (105821028): piwi-like protein 1 [K02156]
- PIWIL4 (105822972): piwi-like protein 4 [K02156]
- PIWIL2 (105825233): piwi-like protein 2 [K02156]
- FMN2 (105810363): LOW QUALITY PROTEIN: formin-2 [K02184]
- NOTCH1 (105818640): neurogenic locus notch homolog protein 1 [K02599]
- CPEB2 (105805500): cytoplasmic polyadenylation element-binding protein 2 [K02602]
- CPEB1 (105808871): cytoplasmic polyadenylation element-binding protein 1 isoform X1 [K02602]
- CPEB4 (105814663): cytoplasmic polyadenylation element-binding protein 4 isoform X1 [K02602]
- CPEB3 (105822698): cytoplasmic polyadenylation element-binding protein 3 isoform X1 [K02602]
- ETS1 (105816291): protein C-ets-1 isoform X1 [K02678]
- SOS1 (105818006): son of sevenless homolog 1 [K03099]
- SOS2 (105825853): son of sevenless homolog 2 [K03099]
- ETV7 (105812194): LOW QUALITY PROTEIN: transcription factor ETV7 [K03211]
- ETV6 (105819521): transcription factor ETV6 isoform X1 [K03211]
- EGFR (105813943): epidermal growth factor receptor isoform X1 [K04361; EC 2.7.10.1]
- GRB2 (105824793): growth factor receptor-bound protein 2 [K04364]
- BRAF (105814677): serine/threonine-protein kinase B-raf [K04365; EC 2.7.11.1]
- MAP2K1 (105810783): dual specificity mitogen-activated protein kinase kinase 1 [K04368; EC 2.7.12.2]
- MAPK1 (105810199): mitogen-activated protein kinase 1 [K04371; EC 2.7.11.24]
- MAPK3 (105823104): mitogen-activated protein kinase 3 [K04371; EC 2.7.11.24]
- KRAS (105807545): GTPase KRas [K07827]
- NOTCH2 (105809624): Notch 2 [K20994]
- NOTCH3 (105825078): Notch 3 [K20995]
- NOTCH4 (105817848): Notch 4 [K20996]

Name of this pathway: Dorso-ventral axis formation - Propithecus coquereli (Coquerel's sifaka)
KEGG pathway pcoq04320
Class: Organismal Systems > Development and regeneration
